MapMan bin: Carbohydrate metabolism > starch metabolism > degradation > dephosphorylation > phosphoglucan phosphatase (SEX4)
Species: Zostera marina
Database: MapMan bin assignment (PLAZA 5.0)
Identifier: 3.2.3.2.1
Parent bin: Carbohydrate metabolism > starch metabolism > degradation > dephosphorylation

Genes assigned to this bin (1):
- Zosma05g26330
